Butanoate metabolism in Nitratireductor basaltis RR3 28
Subsystem of EMBL GEMs Nitratireductor basaltis RR3 28, a genome-scale metabolic model of Nitratireductor basaltis RR3 28. It holds 3 reactions and 2 genes.
The model file names no subsystems; reactions are grouped by the subsystem or pathway that their identifiers have in BiGG, VMH, KEGG or MetaCyc, so a group may be only a fragment of its pathway.

- Nicotinamide adenine dinucleotide + R Acetoin => H+ + Nicotinamide adenine dinucleotide - reduced + Diacetyl in the cytosol. Acetoin dehydrogenase (EC 1.1.1.303), encoded by WP_075995903.1.
- Nicotinamide adenine dinucleotide phosphate + R Acetoin => H+ + Nicotinamide adenine dinucleotide phosphate - reduced + Diacetyl in the cytosol. Acetoin dehydrogenase, encoded by WP_075995903.1.
- CO2 + H2O <=> H+ + Bicarbonate in the cytosol. HCO3 equilibration reaction (EC 4.2.1.1), encoded by WP_075997584.1 (can also be spontaneous).

Genes: WP_075995903.1, WP_075997584.1